A KEGG organism pathway
Organism: Ferrimonas balearica (Prokaryotes > Bacteria > other Gammaproteobacteria > Ferrimonas)
The steps and any description are KEGG's general ones. This genome's genes are matched to them by orthology.

## Reaction sequence 1 (genes listed for only part of it)
1. GTP => Formamidopyrimidine nucleoside triphosphate. GTP + H2O <=> Formamidopyrimidine nucleoside triphosphate (R00428, EC 3.5.4.16). Catalysed by GTP cyclohydrolase IA: Fbal_1509; GTP cyclohydrolase IB: Fbal_0659.
2. Formamidopyrimidine nucleoside triphosphate => 2,5-Diaminopyrimidine nucleoside triphosphate. Formamidopyrimidine nucleoside triphosphate + H2O <=> 2,5-Diaminopyrimidine nucleoside triphosphate + Formate (R05046, EC 3.5.4.16). Catalysed by GTP cyclohydrolase IA: Fbal_1509; GTP cyclohydrolase IB: Fbal_0659.
3. 2,5-Diaminopyrimidine nucleoside triphosphate <=> 2,5-Diamino-6-(5'-triphosphoryl-3',4'-trihydroxy-2'-oxopentyl)-amino-4-oxopyrimidine (R05048, EC 3.5.4.16). Catalysed by GTP cyclohydrolase IA: Fbal_1509; GTP cyclohydrolase IB: Fbal_0659.
4. 2,5-Diamino-6-(5'-triphosphoryl-3',4'-trihydroxy-2'-oxopentyl)-amino-4-oxopyrimidine => 7,8-Dihydroneopterin 3'-triphosphate. 7,8-Dihydroneopterin 3'-triphosphate + H2O <=> 2,5-Diamino-6-(5'-triphosphoryl-3',4'-trihydroxy-2'-oxopentyl)-amino-4-oxopyrimidine (R04639, EC 3.5.4.16). Catalysed by GTP cyclohydrolase IA: Fbal_1509; GTP cyclohydrolase IB: Fbal_0659.
5. 7,8-Dihydroneopterin 3'-triphosphate => Dihydroneopterin phosphate. Reaction R04638. No gene is listed for this step.
6. Dihydroneopterin phosphate => 7,8-Dihydroneopterin. Reaction R04621. No gene is listed for this step.
* Alternative to steps 5-6: 7,8-Dihydroneopterin 3'-triphosphate => 7,8-Dihydroneopterin. 7,8-Dihydroneopterin 3'-triphosphate + 3 H2O <=> 7,8-Dihydroneopterin + 3 Orthophosphate (R04620, EC 3.1.3.1). Catalysed by alkaline phosphatase: Fbal_1817, Fbal_1247; alkaline phosphatase D: Fbal_1801.
7. 7,8-Dihydroneopterin => 6-(Hydroxymethyl)-7,8-dihydropterin. 7,8-Dihydroneopterin <=> Glycolaldehyde + 6-(Hydroxymethyl)-7,8-dihydropterin (R03504, EC 4.1.2.25). Catalysed by 7,8-dihydroneopterin aldolase/epimerase/oxygenase: Fbal_3266.
8. 6-(Hydroxymethyl)-7,8-dihydropterin => 6-Hydroxymethyl-7,8-dihydropterin diphosphate. ATP + 6-(Hydroxymethyl)-7,8-dihydropterin <=> AMP + 6-Hydroxymethyl-7,8-dihydropterin diphosphate (R03503, EC 2.7.6.3). Catalysed by 2-amino-4-hydroxy-6-hydroxymethyldihydropteridine diphosphokinase: Fbal_3265, Fbal_3214.
9. From the product of step 7: 6-(Hydroxymethyl)-7,8-dihydropterin => Dihydropteroate. 6-(Hydroxymethyl)-7,8-dihydropterin + 4-Aminobenzoate <=> Dihydropteroate + H2O (R03066, EC 2.5.1.15). Catalysed by dihydropteroate synthase: Fbal_2879.
10. From the product of step 8: 6-Hydroxymethyl-7,8-dihydropterin diphosphate => Dihydropteroate. 6-Hydroxymethyl-7,8-dihydropterin diphosphate + 4-Aminobenzoate <=> Diphosphate + Dihydropteroate (R03067, EC 2.5.1.15). Catalysed by dihydropteroate synthase: Fbal_2879.
11. Dihydropteroate => Dihydrofolate. ATP + Dihydropteroate + L-Glutamate <=> ADP + Orthophosphate + Dihydrofolate (R02237, EC 6.3.2.12, 6.3.2.17). Catalysed by dihydrofolate synthase / folylpolyglutamate synthase: Fbal_2609.
12. Dihydrofolate <=> Tetrahydrofolate. Tetrahydrofolate + NAD+ <=> Dihydrofolate + NADH + H+ (R00936, EC 1.5.1.3). Catalysed by dihydrofolate reductase: Fbal_3367; dihydromonapterin reductase / dihydrofolate reductase: Fbal_1510. Alternatively: Tetrahydrofolate + NADP+ <=> Dihydrofolate + NADPH + H+ (R00939, EC 1.5.1.3). Catalysed by dihydrofolate reductase: Fbal_3367; dihydromonapterin reductase / dihydrofolate reductase: Fbal_1510.

## Reaction sequence 2
1. GTP => Formamidopyrimidine nucleoside triphosphate. Reaction R00428 (Fbal_1509, Fbal_0659), as in step 1 of reaction sequence 1.
2. Formamidopyrimidine nucleoside triphosphate => 2,5-Diaminopyrimidine nucleoside triphosphate. Reaction R05046 (Fbal_1509, Fbal_0659), as in step 2 of reaction sequence 1.
3. 2,5-Diaminopyrimidine nucleoside triphosphate => 2,5-Diamino-6-(5'-triphosphoryl-3',4'-trihydroxy-2'-oxopentyl)-amino-4-oxopyrimidine. Reaction R05048 (Fbal_1509, Fbal_0659), as in step 3 of reaction sequence 1.
4. 2,5-Diamino-6-(5'-triphosphoryl-3',4'-trihydroxy-2'-oxopentyl)-amino-4-oxopyrimidine => 7,8-Dihydroneopterin 3'-triphosphate. Reaction R04639 (Fbal_1509, Fbal_0659), as in step 4 of reaction sequence 1.
5. 7,8-Dihydroneopterin 3'-triphosphate => 6-Carboxy-5,6,7,8-tetrahydropterin. 7,8-Dihydroneopterin 3'-triphosphate + H2O <=> 6-Carboxy-5,6,7,8-tetrahydropterin + Acetaldehyde + Triphosphate (R09959, EC 4.1.2.50). Catalysed by 6-pyruvoyltetrahydropterin/6-carboxytetrahydropterin synthase: Fbal_1383.
6. 6-Carboxy-5,6,7,8-tetrahydropterin => 7-Carboxy-7-carbaguanine. 6-Carboxy-5,6,7,8-tetrahydropterin <=> 7-Carboxy-7-carbaguanine + Ammonia (R10002, EC 4.3.99.3). Catalysed by 7-carboxy-7-deazaguanine synthase: Fbal_3247, Fbal_1382.
7. 7-Carboxy-7-carbaguanine => 7-Cyano-7-carbaguanine. 2 ATP + Ammonia + 7-Carboxy-7-carbaguanine <=> 2 AMP + 2 Diphosphate + 7-Cyano-7-carbaguanine (R09978, EC 6.3.4.20). Catalysed by 7-cyano-7-deazaguanine synthase: Fbal_3245, Fbal_2229.
8. 7-Cyano-7-carbaguanine => 7-Aminomethyl-7-carbaguanine. 7-Aminomethyl-7-carbaguanine + 2 NADP+ <=> 7-Cyano-7-carbaguanine + 2 NADPH + 2 H+ (R07605, EC 1.7.1.13). Catalysed by 7-cyano-7-deazaguanine reductase: Fbal_0932.

## Reaction sequence 3
1. GTP => (8S)-3',8-Cyclo-7,8-dihydroguanosine 5'-triphosphate. GTP + S-Adenosyl-L-methionine + Reduced acceptor <=> (8S)-3',8-Cyclo-7,8-dihydroguanosine 5'-triphosphate + 5'-Deoxyadenosine + L-Methionine + Acceptor (R09394, EC 4.1.99.22). Catalysed by GTP 3',8-cyclase: Fbal_3720, Fbal_3606.
2. (8S)-3',8-Cyclo-7,8-dihydroguanosine 5'-triphosphate => Precursor Z. (8S)-3',8-Cyclo-7,8-dihydroguanosine 5'-triphosphate + H2O <=> Precursor Z + Diphosphate (R11372, EC 4.6.1.17). Catalysed by cyclic pyranopterin monophosphate synthase: Fbal_3722.
3. Precursor Z => Molybdopterin. Precursor Z + 2 Thiocarboxy-[sulfur-carrier protein] <=> Molybdopterin + 2 Sulfur-carrier protein (R09395, EC 2.8.1.12). Catalysed by molybdopterin synthase catalytic subunit: Fbal_3724.
4. Molybdopterin => Adenylated molybdopterin. ATP + Molybdopterin <=> Diphosphate + Adenylated molybdopterin (R09726, EC 2.7.7.75). Catalysed by molybdopterin adenylyltransferase: Fbal_3721; molybdopterin adenylyltransferase: Fbal_1325.
5. Adenylated molybdopterin => Molybdoenzyme molybdenum cofactor. Adenylated molybdopterin + Molybdate <=> Molybdoenzyme molybdenum cofactor + AMP + H2O (R09735, EC 2.10.1.1). Catalysed by molybdopterin molybdotransferase: Fbal_3734, Fbal_3605.

## Further reactions
* GTP => 2,5-Diamino-6-(5-phospho-D-ribosylamino)pyrimidin-4(3H)-one. GTP + 4 H2O <=> Formate + 2,5-Diamino-6-(5-phospho-D-ribosylamino)pyrimidin-4(3H)-one + 2 Orthophosphate (R00425, EC 3.5.4.25). Catalysed by 3,4-dihydroxy 2-butanone 4-phosphate synthase / GTP cyclohydrolase II: GTP cyclohydrolase II (Fbal_0833).
* 7,8-Dihydroneopterin 3'-triphosphate => 6-Pyruvoyltetrahydropterin. 7,8-Dihydroneopterin 3'-triphosphate <=> 6-Pyruvoyltetrahydropterin + Triphosphate (R04286, EC 4.2.3.12). Catalysed by 6-pyruvoyltetrahydropterin/6-carboxytetrahydropterin synthase: Fbal_1383.
* 7,8-Dihydroneopterin 3'-triphosphate <=> 7,8-Dihydromonapterin 3'-triphosphate (R11082, EC 5.1.99.7). Catalysed by D-erythro-7,8-dihydroneopterin triphosphate epimerase: Fbal_2566.
* 7,8-Dihydroneopterin => 7,8-Dihydroxanthopterin. 7,8-Dihydroneopterin + Oxygen <=> 7,8-Dihydroxanthopterin + Formate + Glycolaldehyde (R11037, EC 1.13.11.81). Catalysed by 7,8-dihydroneopterin aldolase/epimerase/oxygenase: Fbal_3266.
* 7,8-Dihydroneopterin <=> 7,8-Dihydromonapterin (R11073, EC 5.1.99.8). Catalysed by 7,8-dihydroneopterin aldolase/epimerase/oxygenase: Fbal_3266.
* 7,8-Dihydromonapterin => 5,6,7,8-Tetrahydromonapterin. 5,6,7,8-Tetrahydromonapterin + NADP+ <=> 7,8-Dihydromonapterin + NADPH + H+ (R11019, EC 1.5.1.50). Catalysed by dihydromonapterin reductase / dihydrofolate reductase: Fbal_1510.
* Dihydrofolate <=> Folate. Dihydrofolate + NAD+ <=> Folate + NADH + H+ (R02235, EC 1.5.1.3). Catalysed by dihydrofolate reductase: Fbal_3367.
* Folate => Tetrahydrofolate. Tetrahydrofolate + 2 NAD+ <=> Folate + 2 NADH + 2 H+ (R00937, EC 1.5.1.3). Catalysed by dihydrofolate reductase: Fbal_3367.
* Tetrahydrofolate <=> THF-L-glutamate. ATP + Tetrahydrofolate + L-Glutamate <=> ADP + Orthophosphate + THF-L-glutamate (R00942, EC 6.3.2.17). Catalysed by dihydrofolate synthase / folylpolyglutamate synthase: Fbal_2609.
* Folate => Tetrahydrofolate. Tetrahydrofolate + 2 NADP+ <=> Folate + 2 NADPH + 2 H+ (R00940, EC 1.5.1.3). Catalysed by dihydrofolate reductase: Fbal_3367.
* Dihydrofolate <=> Folate. Dihydrofolate + NADP+ <=> Folate + NADPH + H+ (R02236, EC 1.5.1.3). Catalysed by dihydrofolate reductase: Fbal_3367.
* Tetrahydrobiopterin => 4a-Hydroxytetrahydrobiopterin. L-Phenylalanine + Tetrahydrobiopterin + Oxygen <=> L-Tyrosine + 4a-Hydroxytetrahydrobiopterin (R07211, EC 1.14.16.1). Catalysed by phenylalanine-4-hydroxylase: Fbal_2580.
* 4a-Hydroxytetrahydrobiopterin => Dihydrobiopterin. 4a-Hydroxytetrahydrobiopterin <=> Dihydrobiopterin + H2O (R04734, EC 4.2.1.96). Catalysed by 4a-hydroxytetrahydrobiopterin dehydratase: Fbal_2579.
* 7,8-Dihydrobiopterin => Tetrahydrobiopterin. Tetrahydrobiopterin + NADP+ <=> 7,8-Dihydrobiopterin + NADPH + H+ (R11765, EC 1.5.1.3, 1.5.1.33). Catalysed by dihydrofolate reductase: Fbal_3367; pteridine reductase: Fbal_1844.
* Molybdoenzyme molybdenum cofactor => Guanylyl molybdenum cofactor. Molybdoenzyme molybdenum cofactor + GTP <=> Guanylyl molybdenum cofactor + Diphosphate (R11581, EC 2.7.7.77). Catalysed by molybdenum cofactor guanylyltransferase: Fbal_3604.
* Molybdoenzyme molybdenum cofactor => Cytidylyl molybdenum cofactor. Molybdoenzyme molybdenum cofactor + CTP <=> Cytidylyl molybdenum cofactor + Diphosphate (R11582, EC 2.7.7.76). Catalysed by molybdenum cofactor cytidylyltransferase: Fbal_3533.
* Chorismate => 4-Amino-4-deoxychorismate. Chorismate + L-Glutamine <=> 4-Amino-4-deoxychorismate + L-Glutamate (R01716, EC 2.6.1.85). Catalysed by para-aminobenzoate synthetase component II: Fbal_3408; para-aminobenzoate synthetase component I: Fbal_1752.
* 4-Amino-4-deoxychorismate => 4-Aminobenzoate. 4-Amino-4-deoxychorismate <=> 4-Aminobenzoate + Pyruvate (R05553, EC 4.1.3.38). Catalysed by 4-amino-4-deoxychorismate lyase: Fbal_1860.
* Biopterin => Tetrahydrobiopterin. Tetrahydrobiopterin + 2 NADP+ <=> Biopterin + 2 NADPH + 2 H+ (R01812, EC 1.5.1.33). Catalysed by pteridine reductase: Fbal_1844.
* Biopterin => 7,8-Dihydrobiopterin. 7,8-Dihydrobiopterin + NADP+ <=> Biopterin + NADPH + H+ (R12644, EC 1.5.1.33). Catalysed by pteridine reductase: Fbal_1844.
* THF-polyglutamate <=> THF-polyglutamate. ATP + THF-polyglutamate(n) + L-Glutamate <=> ADP + Orthophosphate + THF-polyglutamate(n+1) (R04241, EC 6.3.2.17). Catalysed by dihydrofolate synthase / folylpolyglutamate synthase: Fbal_2609.

The pathway described above: Folate biosynthesis - Ferrimonas balearica
KEGG pathway fbl00790
Class: Metabolism > Metabolism of cofactors and vitamins

## Modules complete in this genome
* Tetrahydrofolate biosynthesis, GTP => THF (M00126)
* Molybdenum cofactor biosynthesis, GTP => molybdenum cofactor (M00880)
* PreQ1 biosynthesis, GTP => 7-Aminomethyl-7-deazaguanine (M00988)
